# Lipoic acid metabolism - Geomonas diazotrophica
KEGG pathway gnt00785
Organism: Geomonas diazotrophica (Prokaryotes > Bacteria > Thermodesulfobacteriota > Geomonas)
Genes are placed on KEGG's reference pathway by orthology. The organism may not use every step.
Class: Metabolism > Metabolism of cofactors and vitamins

## Pyruvate oxidation, pyruvate => acetyl-CoA (module M00307, complete in this genome)
Step 1: Pyruvate + Thiamin diphosphate => 2-(alpha-Hydroxyethyl)thiamine diphosphate. Pyruvate + Thiamin diphosphate <=> 2-(alpha-Hydroxyethyl)thiamine diphosphate + CO2 (R00014, EC 1.2.4.1). Catalysed by pyruvate dehydrogenase E1 component subunit alpha: pdhA (KP003_01150), pdhA (KP003_09670); pyruvate dehydrogenase E1 component subunit beta: KP003_01155, KP003_09650.
Step 2: 2-(alpha-Hydroxyethyl)thiamine diphosphate + Enzyme N6-(lipoyl)lysine <=> [Dihydrolipoyllysine-residue acetyltransferase] S-acetyldihydrolipoyllysine + Thiamin diphosphate (R03270, EC 1.2.4.1). Catalysed by pyruvate dehydrogenase E1 component subunit alpha: pdhA; pyruvate dehydrogenase E1 component subunit beta: KP003_01155, KP003_09650.
Step 3: [Dihydrolipoyllysine-residue acetyltransferase] S-acetyldihydrolipoyllysine => Acetyl-CoA + Enzyme N6-(dihydrolipoyl)lysine. Acetyl-CoA + Enzyme N6-(dihydrolipoyl)lysine <=> CoA + [Dihydrolipoyllysine-residue acetyltransferase] S-acetyldihydrolipoyllysine (R02569, EC 2.3.1.12). Catalysed by pyruvate dehydrogenase E2 component (dihydrolipoyllysine-residue acetyltransferase): KP003_01160, KP003_09645.
Alternative to steps 1-3: Pyruvate => Acetyl-CoA. Pyruvate + CoA + NAD+ <=> Acetyl-CoA + CO2 + NADH + H+ (R00209, EC 1.2.1.104). Catalysed by pyruvate dehydrogenase E1 component subunit alpha: pdhA; pyruvate dehydrogenase E1 component subunit beta: KP003_01155, KP003_09650; dihydrolipoyl dehydrogenase: lpdA (KP003_02460); pyruvate dehydrogenase E2 component (dihydrolipoyllysine-residue acetyltransferase): KP003_01160, KP003_09645. Alternatively: 2 Reduced ferredoxin + Acetyl-CoA + CO2 + 2 H+ <=> 2 Oxidized ferredoxin + Pyruvate + CoA (R01196, EC 1.2.7.1). Catalysed by pyruvate-ferredoxin/flavodoxin oxidoreductase: nifJ (KP003_04130), nifJ (KP003_19420), nifJ (KP003_20540). Alternatively: Pyruvate + CoA + Oxidized flavodoxin <=> Acetyl-CoA + CO2 + Reduced flavodoxin (R10866, EC 1.2.8.1). Catalysed by pyruvate-ferredoxin/flavodoxin oxidoreductase: nifJ.
Step 4: Enzyme N6-(dihydrolipoyl)lysine <=> Enzyme N6-(lipoyl)lysine. Enzyme N6-(dihydrolipoyl)lysine + NAD+ <=> Enzyme N6-(lipoyl)lysine + NADH + H+ (R07618, EC 1.8.1.4). Catalysed by dihydrolipoyl dehydrogenase: lpdA.

## Lipoic acid biosynthesis, plants and bacteria, octanoyl-ACP => dihydrolipoyl-E2/H (module M00881, complete in this genome)
Step 1: Octanoyl-[acp] => [Lipoyl-carrier protein E2]-N6-octanoyl-L-lysine. Octanoyl-[acp] + Lipoyl-carrier protein E2 <=> [Lipoyl-carrier protein E2]-N6-octanoyl-L-lysine + Acyl-carrier protein (R12427, EC 2.3.1.181). Catalysed by lipoyl(octanoyl) transferase: lipB (KP003_02465).
Step 2: [Lipoyl-carrier protein E2]-N6-octanoyl-L-lysine => Enzyme N6-(dihydrolipoyl)lysine. [Lipoyl-carrier protein E2]-N6-octanoyl-L-lysine + [Fe-S] cluster scaffold protein carrying a [4Fe-4S]2+ cluster + 2 S-Adenosyl-L-methionine + 2 Reduced [2Fe-2S] ferredoxin + 8 H+ <=> Enzyme N6-(dihydrolipoyl)lysine + [Fe-S] cluster scaffold protein + 2 Hydrogen sulfide + 4 Fe2+ + 2 L-Methionine + 2 5'-Deoxyadenosine + 2 Oxidized [2Fe-2S] ferredoxin (R12423, EC 2.8.1.8). Catalysed by lipoyl synthase: lipA (KP003_00840).
Step 3: From the substrate of step 1: Octanoyl-[acp] => [Glycine cleavage system H]-N6-octanoyl-L-lysine. Octanoyl-[acp] + Glycine cleavage system H <=> [Glycine cleavage system H]-N6-octanoyl-L-lysine + Acyl-carrier protein (R12428, EC 2.3.1.181). Catalysed by lipoyl(octanoyl) transferase: lipB; lipoyl(octanoyl) transferase: KP003_00835.
Step 4: [Glycine cleavage system H]-N6-octanoyl-L-lysine => Dihydrolipoylprotein. [Glycine cleavage system H]-N6-octanoyl-L-lysine + [Fe-S] cluster scaffold protein carrying a [4Fe-4S]2+ cluster + 2 S-Adenosyl-L-methionine + 2 Reduced [2Fe-2S] ferredoxin + 8 H+ <=> Dihydrolipoylprotein + [Fe-S] cluster scaffold protein + 2 Hydrogen sulfide + 4 Fe2+ + 2 L-Methionine + 2 5'-Deoxyadenosine + 2 Oxidized [2Fe-2S] ferredoxin (R12424, EC 2.8.1.8). Catalysed by lipoyl synthase: lipA.

## Glycine cleavage system (module M00621, complete in this genome)
Step 1: Glycine + Lipoylprotein <=> [Protein]-S8-aminomethyldihydrolipoyllysine + CO2 (R03425, EC 1.4.4.2). Catalysed by glycine cleavage system P protein (glycine dehydrogenase) subunit 1: gcvPA (KP003_00825); glycine cleavage system P protein (glycine dehydrogenase) subunit 2: gcvPB (KP003_00830).
Step 2: [Protein]-S8-aminomethyldihydrolipoyllysine + Tetrahydrofolate <=> Dihydrolipoylprotein + 5,10-Methylenetetrahydrofolate + Ammonia (R04125, EC 2.1.2.10). Catalysed by glycine cleavage system T protein (aminomethyltransferase): gcvT (KP003_00815).
Step 3: Dihydrolipoylprotein <=> Lipoylprotein. Dihydrolipoylprotein + NAD+ <=> Lipoylprotein + NADH + H+ (R03815, EC 1.8.1.4). Catalysed by dihydrolipoyl dehydrogenase: lpdA.
Step 4: From the substrate of step 2: Glycine + Tetrahydrofolate => Ammonia + 5,10-Methylenetetrahydrofolate. Glycine + Tetrahydrofolate + NAD+ <=> 5,10-Methylenetetrahydrofolate + Ammonia + CO2 + NADH + H+ (R01221, EC 1.4.1.27). Catalysed by glycine cleavage system P protein (glycine dehydrogenase) subunit 1: gcvPA; glycine cleavage system P protein (glycine dehydrogenase) subunit 2: gcvPB; dihydrolipoyl dehydrogenase: lpdA; glycine cleavage system T protein (aminomethyltransferase): gcvT; glycine cleavage system H protein: gcvH (KP003_00820), gcvH (KP003_11835).

## Further reactions
2-Oxoglutarate + Thiamin diphosphate => 3-Carboxy-1-hydroxypropyl-ThPP. 2-Oxoglutarate + Thiamin diphosphate <=> 3-Carboxy-1-hydroxypropyl-ThPP + CO2 (R00621, EC 1.2.4.2). Catalysed by 2-oxoglutarate dehydrogenase E1 component: KP003_02450.
3-Carboxy-1-hydroxypropyl-ThPP + Enzyme N6-(lipoyl)lysine <=> [Dihydrolipoyllysine-residue succinyltransferase] S-succinyldihydrolipoyllysine + Thiamin diphosphate (R03316, EC 1.2.4.2). Catalysed by 2-oxoglutarate dehydrogenase E1 component: KP003_02450.
[Dihydrolipoyllysine-residue succinyltransferase] S-glutaryldihydrolipoyllysine => Enzyme N6-(dihydrolipoyl)lysine + Glutaryl-CoA. Glutaryl-CoA + Enzyme N6-(dihydrolipoyl)lysine <=> CoA + [Dihydrolipoyllysine-residue succinyltransferase] S-glutaryldihydrolipoyllysine (R02571, EC 2.3.1.61). Catalysed by 2-oxoglutarate dehydrogenase E2 component (dihydrolipoamide succinyltransferase): odhB (KP003_02455).
[Dihydrolipoyllysine-residue succinyltransferase] S-succinyldihydrolipoyllysine => Succinyl-CoA + Enzyme N6-(dihydrolipoyl)lysine. Succinyl-CoA + Enzyme N6-(dihydrolipoyl)lysine <=> CoA + [Dihydrolipoyllysine-residue succinyltransferase] S-succinyldihydrolipoyllysine (R02570, EC 2.3.1.61). Catalysed by 2-oxoglutarate dehydrogenase E2 component (dihydrolipoamide succinyltransferase): odhB.

## Modules complete in this genome
Glycine cleavage system (M00621)
Pyruvate oxidation, pyruvate => acetyl-CoA (M00307)
Lipoic acid biosynthesis, plants and bacteria, octanoyl-ACP => dihydrolipoyl-E2/H (M00881)
